Protein homeostasis > proteolysis > serine-type peptidase activities > S49-class plastidial protease (SppA)
Brassica oleracea, MapMan bin assignment (PLAZA 5.0)

Identifier: 19.4.2.5
Parent bin: Protein homeostasis > proteolysis > serine-type peptidase activities

Genes assigned to this bin (1):
- BolC6t39846H
